Organism: Lactobacillus equicursoris DSM 19284 = JCM 14600 = CIP 110162. Proteins placed by automatic annotation (unreviewed entries).

Sub-pathway: D-glyceraldehyde 3-phosphate and glycerone phosphate from D-glucose
Step 2 of 4: glucose-6-phosphate isomerase (EC 5.3.1.9). Genes: pgi (FC20_GL000023, K0NZ13)
  alpha-D-glucose 6-phosphate = beta-D-fructose 6-phosphate [RHEA:11816]
Step 3 of 4: 6-phosphofructokinase (EC 2.7.1.11). Genes: pfkA (FC20_GL001415, K0NW08)
  beta-D-fructose 6-phosphate + ATP = beta-D-fructose 1,6-bisphosphate + ADP + H(+) [RHEA:16109]

Sub-pathway: D-glyceraldehyde 3-phosphate from glycerone phosphate
Step 1 of 1: triose-phosphate isomerase (EC 5.3.1.1). Genes: tpiA (FC20_GL000076, K0NTQ1)
  D-glyceraldehyde 3-phosphate = dihydroxyacetone phosphate [RHEA:18585]

Sub-pathway: pyruvate from D-glyceraldehyde 3-phosphate
Step 2 of 5: phosphoglycerate kinase (EC 2.7.2.3). Genes: pgk (FC20_GL000077, K0NWB2)
  (2R)-3-phosphoglycerate + ATP = (2R)-3-phospho-glyceroyl phosphate + ADP [RHEA:14801]
Step 3 of 5: phosphoglycerate mutase (2,3-diphosphoglycerate-dependent) (EC 5.4.2.11); phosphoglycerate mutase (2,3-diphosphoglycerate-independent) (EC 5.4.2.12). Genes: gpmA (FC20_GL001586, K0NKK1), gpmA (FC20_GL001618, K0NX80)
  (2R)-2-phosphoglycerate = (2R)-3-phosphoglycerate [RHEA:15901]
Step 4 of 5: phosphopyruvate hydratase (EC 4.2.1.11). Genes: eno (FC20_GL000544, K0NYL5)
  (2R)-2-phosphoglycerate = phosphoenolpyruvate + H2O [RHEA:10164]
Step 5 of 5: pyruvate kinase (EC 2.7.1.40). Genes: FC20_GL001414 (K0NJW5)
  pyruvate + ATP = phosphoenolpyruvate + ADP + H(+) [RHEA:18157]

Not placed at a step:
Other members. Genes: FC20_GL000861 (K0NZ09)

Pathway: glycolysis (carbohydrate degradation) in Lactobacillus equicursoris DSM 19284 = JCM 14600 = CIP 110162.
